Hydrogen sulfide biosynthesis in Aspergillus novofumigatus IBT 16806

Class: Sulfur metabolism. Proteins placed by automatic annotation (unreviewed entries).

Sub-pathway: sulfite from sulfate
Step 1 of 3: sulfate adenylyltransferase (EC 2.7.7.4); adenylyl-sulfate kinase (EC 2.7.1.25). Genes: MET3 (P174DRAFT_443651, A0A2I1C1Z0)
  sulfate + ATP + H(+) = adenosine 5'-phosphosulfate + diphosphate [RHEA:18133]
  adenosine 5'-phosphosulfate + ATP = 3'-phosphoadenylyl sulfate + ADP + H(+) [RHEA:24152]
Step 2 of 3: adenylyl-sulfate kinase (EC 2.7.1.25). Genes: P174DRAFT_406757 (A0A2I1C9G8)
  adenosine 5'-phosphosulfate + ATP = 3'-phosphoadenylyl sulfate + ADP + H(+) [RHEA:24152]
